Pathway: Bacterial chemotaxis - Desulfocapsa sulfexigens
KEGG pathway dsf02030
Organism: Desulfocapsa sulfexigens (Prokaryotes > Bacteria > Thermodesulfobacteriota > Desulfocapsa)
Derived from the reference map by orthology, which does not show that the pathway is active here.
Class: Cellular Processes > Cell motility

Chemotaxis is the process by which cells sense chemical gradients in their environment and then move towards more favorable conditions. In chemotaxis, events at the receptors control autophosphorylation of the CheA histidine kinase, and the phosphohistidine is the substrate for the response regulator CheY, which catalyzes the transfer of the phosphoryl group to a conserved aspartate. The resulting CheY-P can interact with the switch mechanism in the motor. This interaction causes a change in behavior, such as in direction or speed of rotation of flagella.

Interactions and regulation (reference wiring, genes placed by orthology)
- Key: -> activation, -| inhibition, => induced expression, =| repressed expression, --- binding, -+- dissociation, ..> indirect effect, -/- lost interaction, ... state change.
- UWK_03012 [cheA] -> UWK_03068 [cheY]/UWK_02218 [cheY]; UWK_03014 [cheB]/UWK_02813 [cheB] (phosphorylation)
- UWK_03014 [cheB]/UWK_02813 [cheB] -> UWK_00951 [mcp] group (UWK_00951 [mcp], UWK_00995 [mcp], UWK_00167 [mcp], UWK_01890 [mcp], UWK_00267 [mcp], UWK_01396 [mcp], UWK_01493 [mcp], UWK_00640 [mcp]) (demethylation, inhibition)
- UWK_00951 [mcp] group -> the complex of UWK_00950 [cheW]/UWK_03013 [cheW] + UWK_03012 [cheA]
- UWK_03068 [cheY]/UWK_02218 [cheY] ..> the complex of UWK_03086 [fliN] + UWK_03085 [fliM] + UWK_03074 [fliG]
- the complex of UWK_03086 [fliN] + UWK_03085 [fliM] + UWK_03074 [fliG] ..> the complex of UWK_02524 [motA]/UWK_03082 [motA] + UWK_02525 [motB]/UWK_03083 [motB]
- UWK_03015 [cheR] -> UWK_00951 [mcp] group (methylation, inhibition)
- UWK_03066 [cheX]/UWK_03067 [cheX] -| UWK_03068 [cheY]/UWK_02218 [cheY] (dephosphorylation)
- UWK_03086 [fliN] -| UWK_03068 [cheY]/UWK_02218 [cheY] (dephosphorylation)

Genes
- UWK_00951: methyl-accepting chemotaxis sensory transducer with Pas/Pac sensor [K03406]
- UWK_00995: methyl-accepting chemotaxis protein [K03406]
- UWK_00167: methyl-accepting chemotaxis protein [K03406]
- UWK_01890: methyl-accepting chemotaxis protein [K03406]
- UWK_00267: methyl-accepting chemotaxis protein [K03406]
- UWK_01396: methyl-accepting chemotaxis protein [K03406]
- UWK_01493: methyl-accepting chemotaxis protein [K03406]
- UWK_00640: methyl-accepting chemotaxis protein [K03406]
- UWK_03012: chemotaxis protein histidine kinase-like protein [K03407; EC 2.7.13.3]
- UWK_00950: chemotaxis signal transduction protein [K03408]
- UWK_03013: chemotaxis signal transduction protein [K03408]
- UWK_03068: CheY-like receiver, AAA-type ATPase and DNA-binding domain-containing response regulator [K03413]
- UWK_02218: CheY-like receiver and winged-helix DNA-binding domain-containing response regulator [K03413]
- UWK_03066: putative inhibitor of MCP methylation, CheC [K03409]
- UWK_03067: putative inhibitor of MCP methylation, CheC [K03409]
- UWK_03014: CheY-like receiver and methylesterase domain-containing chemotaxis response regulator [K03412; EC 3.1.1.61, 3.5.1.44]
- UWK_02813: CheY-like receiver and methylesterase domain-containing chemotaxis response regulator [K03412; EC 3.1.1.61, 3.5.1.44]
- UWK_03015: methylase of chemotaxis methyl-accepting protein [K00575; EC 2.1.1.80]
- UWK_03074: flagellar motor switch protein FliG [K02410]
- UWK_03085: flagellar motor switch protein [K02416]
- UWK_03086: flagellar motor switch protein FliN [K02417]
- UWK_02524: flagellar motor component [K02556]
- UWK_03082: flagellar motor component [K02556]
- UWK_02525: flagellar motor protein [K02557]
- UWK_03083: flagellar motor protein [K02557]
